# Araip.W28KY targets (part 2 of 3)

Organism: Arachis ipaensis
Source: PlantRegMap
Method: promoter scan with the factor's binding motif, no further support

Genes with the motif in their promoter, continued:
Araip.BQJ1F, Araip.BQZ78, Araip.BR3PE, Araip.BR458, Araip.BRA33, Araip.BS40A, Araip.BS5BT, Araip.BS7A3, Araip.BSJ6S, Araip.BSM4X, Araip.BSR48, Araip.BSZ17, Araip.BT3I1, Araip.BT4VK, Araip.BT6JK, Araip.BT7D6, Araip.BTV23, Araip.BU4FE, Araip.BU5J8, Araip.BU5VM, Araip.BU651, Araip.BU70Y, Araip.BUD2P, Araip.BUM43, Araip.BUP0G,
Araip.BUS9U, Araip.BV0MU, Araip.BV2NP, Araip.BV3IB, Araip.BV8FB, Araip.BVT38, Araip.BVW1D, Araip.BW1K8, Araip.BW4SF, Araip.BX8HU, Araip.BY8AD, Araip.BYM6A, Araip.BZ3UW, Araip.BZ4NA, Araip.BZW38, Araip.BZZ02, Araip.C0JQU, Araip.C0LTS, Araip.C0ZFN, Araip.C109S, Araip.C1AWR, Araip.C1BEJ, Araip.C1ETL, Araip.C1PNV, Araip.C1RKJ,
Araip.C1Y5Y, Araip.C1YUH, Araip.C27XI, Araip.C2UTZ, Araip.C32PD, Araip.C35A2, Araip.C36LC, Araip.C3NRT, Araip.C3S32, Araip.C3VLM, Araip.C41UM, Araip.C42RV, Araip.C4579, Araip.C4716, Araip.C4BGM, Araip.C4G6A, Araip.C4GAT, Araip.C4HFA, Araip.C4L8E, Araip.C4YLK, Araip.C52CW, Araip.C571L, Araip.C575Z, Araip.C57WH, Araip.C5EKS,
Araip.C5GXY, Araip.C5P37, Araip.C5ZP7, Araip.C64ZH, Araip.C66NM, Araip.C67VJ, Araip.C6I08, Araip.C6UA0, Araip.C6URP, Araip.C6ZL6, Araip.C70U7, Araip.C7A9W, Araip.C7CXI, Araip.C7GK2, Araip.C7K33, Araip.C7UY5, Araip.C7XEG, Araip.C82R5, Araip.C83J2, Araip.C841I, Araip.C8DNZ, Araip.C8IBG, Araip.C8XN8, Araip.C95P2, Araip.C9ASY,
Araip.C9I3T, Araip.C9LX5, Araip.C9LY9, Araip.C9RNZ, Araip.C9UG3, Araip.C9YWV, Araip.CAE4R, Araip.CAF5B, Araip.CAS5B, Araip.CB94A, Araip.CBX44, Araip.CC12H, Araip.CC7UH, Araip.CC8CA, Araip.CCC7E, Araip.CCE9R, Araip.CCK8X, Araip.CD626, Araip.CD7EM, Araip.CD8S3, Araip.CDY30, Araip.CE0DR, Araip.CE360, Araip.CEI14, Araip.CF1GV,
Araip.CF28G, Araip.CF3L2, Araip.CFV17, Araip.CG0SE, Araip.CG37Z, Araip.CG50V, Araip.CG59I, Araip.CGA2X, Araip.CGB26, Araip.CH767, Araip.CHG5C, Araip.CI1GD, Araip.CI1LG, Araip.CI6MH, Araip.CI7XF, Araip.CI87W, Araip.CIK33, Araip.CIP7Q, Araip.CJ5QS, Araip.CJ6VB, Araip.CJ98I, Araip.CJA1A, Araip.CK3U3, Araip.CK5AT, Araip.CL0U2,
Araip.CL2BR, Araip.CL3J2, Araip.CL7PQ, Araip.CLK0K, Araip.CMJ6A, Araip.CMJ7K, Araip.CN1AG, Araip.CN2DB, Araip.CNE8K, Araip.CNH5B, Araip.CNW4C, Araip.CP47S, Araip.CP6YA, Araip.CP9VM, Araip.CQ3T4, Araip.CQM8B, Araip.CQS7D, Araip.CR6RJ, Araip.CRN0E, Araip.CS3DH, Araip.CS6U0, Araip.CS91E, Araip.CS9FZ, Araip.CS9Y3, Araip.CST0S,
Araip.CT12L, Araip.CT5HY, Araip.CT5Q3, Araip.CT6FK, Araip.CTN4W, Araip.CU2QD, Araip.CU4A2, Araip.CU4DG, Araip.CU5DC, Araip.CU7DY, Araip.CU8L0, Araip.CUC52, Araip.CUS24, Araip.CV0NU, Araip.CV72U, Araip.CV8RV, Araip.CW1SE, Araip.CW34G, Araip.CW72W, Araip.CW8B2, Araip.CWT75, Araip.CX0EJ, Araip.CX2J8, Araip.CXF88, Araip.CXJ40,
Araip.CY7Y4, Araip.CYN7F, Araip.CYW8T, Araip.CZ0IQ, Araip.CZG5G, Araip.CZJ61, Araip.D02GP, Araip.D0907, Araip.D09CT, Araip.D0M9M, Araip.D0R3X, Araip.D0ST6, Araip.D0W2Y, Araip.D12MM, Araip.D12QQ, Araip.D1C82, Araip.D1FA8, Araip.D1SX8, Araip.D1WC5, Araip.D1WUI, Araip.D23TI, Araip.D2406, Araip.D2BGZ, Araip.D2DBJ, Araip.D2NG2,
Araip.D2QZV, Araip.D2SBD, Araip.D2ZAZ, Araip.D3EYV, Araip.D3HL4, Araip.D3L45, Araip.D3UWQ, Araip.D401Y, Araip.D405G, Araip.D483E, Araip.D4D0A, Araip.D4H7P, Araip.D4K99, Araip.D4XY0, Araip.D5298, Araip.D52UU, Araip.D59X4, Araip.D5A51, Araip.D5C8X, Araip.D5CVZ, Araip.D5HYW, Araip.D5RW1, Araip.D5S7B, Araip.D5USK, Araip.D6I6N,
Araip.D6MDF, Araip.D6Z0F, Araip.D6ZI9, Araip.D71AK, Araip.D7597, Araip.D75UC, Araip.D7FC7, Araip.D7GGC, Araip.D7K2H, Araip.D7MRS, Araip.D7MXM, Araip.D7QWM, Araip.D7U08, Araip.D7VHJ, Araip.D83BQ, Araip.D8C4N, Araip.D8H9E, Araip.D8MNS, Araip.D8P3R, Araip.D8U3T, Araip.D9D00, Araip.D9HK3, Araip.D9ILI, Araip.D9UGE, Araip.D9W37,
Araip.D9WR3, Araip.D9X8W, Araip.D9ZTG, Araip.DAC9M, Araip.DAL9A, Araip.DB5EM, Araip.DB623, Araip.DBM5E, Araip.DC7FR, Araip.DCQ3V, Araip.DCT9V, Araip.DD0BF, Araip.DDT4X, Araip.DE3ZB, Araip.DEH65, Araip.DER8T, Araip.DF4Y7, Araip.DFH6E, Araip.DG5MR, Araip.DG5P9, Araip.DG62V, Araip.DG90R, Araip.DG9PU, Araip.DH0V0, Araip.DH1E6,
Araip.DH7HI, Araip.DI13Q, Araip.DI6YG, Araip.DI7GJ, Araip.DIA58, Araip.DIY5M, Araip.DJ4NG, Araip.DJW3D, Araip.DJY7D, Araip.DJZ2F, Araip.DK04C, Araip.DK1YP, Araip.DK3E3, Araip.DK589, Araip.DK6KG, Araip.DK6LV, Araip.DKG32, Araip.DL3JN, Araip.DL86S, Araip.DLE10, Araip.DLV9F, Araip.DM0JR, Araip.DM985, Araip.DM9DF, Araip.DMC67,
Araip.DMN2L, Araip.DP3JP, Araip.DP7BX, Araip.DPR39, Araip.DPY9S, Araip.DQ2RM, Araip.DQ4L8, Araip.DQ9PJ, Araip.DRH91, Araip.DRI1Q, Araip.DRI69, Araip.DRR14, Araip.DRX5X, Araip.DS6LM, Araip.DSD84, Araip.DSI6F, Araip.DSN2J, Araip.DT5CE, Araip.DTP3X, Araip.DU3BQ, Araip.DU7GL, Araip.DU7ST, Araip.DV22L, Araip.DV8IK, Araip.DVN03,
Araip.DW1WN, Araip.DW3Y4, Araip.DWY4Y, Araip.DX9NS, Araip.DXN47, Araip.DXV2X, Araip.DY12N, Araip.DY2NP, Araip.DY4DL, Araip.DY5T7, Araip.DY62Y, Araip.DY78T, Araip.DY7BJ, Araip.DYM19, Araip.DZS8P, Araip.DZT39, Araip.E00MA, Araip.E03TZ, Araip.E0D6J, Araip.E0DRL, Araip.E0G5T, Araip.E0PG3, Araip.E0Q5W, Araip.E0V6R, Araip.E0VCC,
Araip.E13P0, Araip.E13TP, Araip.E14YP, Araip.E1GEY, Araip.E1HVW, Araip.E1L72, Araip.E1QAQ, Araip.E1U3Q, Araip.E1WBJ, Araip.E239M, Araip.E24Q0, Araip.E26FT, Araip.E2880, Araip.E29R3, Araip.E2BMF, Araip.E2CA9, Araip.E2CFZ, Araip.E2MIX, Araip.E2SK1, Araip.E2U1G, Araip.E2YUD, Araip.E3451, Araip.E35DJ, Araip.E377S, Araip.E3ETS,
Araip.E3LGC, Araip.E3MEN, Araip.E3P4S, Araip.E3V3Y, Araip.E3XBC, Araip.E3YUR, Araip.E454H, Araip.E4AWE, Araip.E4D1J, Araip.E4EEK, Araip.E4M2M, Araip.E4MY6, Araip.E4UKA, Araip.E4WF7, Araip.E5CFM, Araip.E5HJE, Araip.E5IQA, Araip.E5JYQ, Araip.E5QEE, Araip.E607S, Araip.E6S85, Araip.E70JA, Araip.E7CF7, Araip.E7ENS, Araip.E7I46,
Araip.E7I7Z, Araip.E7K1N, Araip.E7KJ4, Araip.E7MNJ, Araip.E87WN, Araip.E89UH, Araip.E8BV0, Araip.E8DYH, Araip.E8KMS, Araip.E8MZN, Araip.E8TE0, Araip.E92TL, Araip.E99Y9, Araip.E9AXW, Araip.E9DWE, Araip.E9IWE, Araip.E9N7G, Araip.E9P76, Araip.E9VBH, Araip.EA18D, Araip.EAR2R, Araip.EAS3P, Araip.EBI08, Araip.EC5R1, Araip.ED0ID,
Araip.EDH29, Araip.EDV8G, Araip.EE0CB, Araip.EEM6X, Araip.EF3DD, Araip.EFH12, Araip.EFT8Q, Araip.EFV7I, Araip.EG4KN, Araip.EGV1E, Araip.EGW04, Araip.EH6F9, Araip.EI0SQ, Araip.EI203, Araip.EI53N, Araip.EI6Q1, Araip.EII3L, Araip.EIM5S, Araip.EJ34Y, Araip.EJJ5S, Araip.EK2ZC, Araip.EK37H, Araip.EK557, Araip.EK6VJ, Araip.EK7KI,
Araip.EK8FM, Araip.EK9Q1, Araip.EKA65, Araip.EKC8G, Araip.EKD5N, Araip.EL06X, Araip.ELB5Q, Araip.ELH1D, Araip.EM1U3, Araip.EM5UC, Araip.EM6MA, Araip.EMI4R, Araip.EMV9L, Araip.EN23F, Araip.EN4UY, Araip.EN7EZ, Araip.EN88B, Araip.EP0SE, Araip.EP45V, Araip.EP7K3, Araip.EP8AA, Araip.EQ13R, Araip.EQ8I1, Araip.EQK69, Araip.EQS4A,
Araip.ER0G1, Araip.ER1BZ, Araip.ER1FK, Araip.ER2KN, Araip.ER5AW, Araip.ER7MZ, Araip.ERK8X, Araip.ES13R, Araip.ES9W6, Araip.ESB13, Araip.ESG10, Araip.ESM1V, Araip.ET0YU, Araip.ET1JZ, Araip.ET44L, Araip.ET4NB, Araip.ETP7Q, Araip.EUB5W, Araip.EV3K6, Araip.EV8CZ, Araip.EV8HR, Araip.EVZ7H, Araip.EW792, Araip.EWD02, Araip.EWR3A,
Araip.EX6Z4, Araip.EX8PA, Araip.EXE0R, Araip.EY4RG, Araip.EY4XN, Araip.EZA2N, Araip.EZE79, Araip.EZS2B, Araip.F02SJ, Araip.F05RN, Araip.F0FD4, Araip.F0K9S, Araip.F0SVM, Araip.F0UD5, Araip.F0XBV, Araip.F0YLK, Araip.F0Z9B, Araip.F16UW, Araip.F1S86, Araip.F1SZ6, Araip.F1Z67, Araip.F2H9Y, Araip.F2I5U, Araip.F2LMB, Araip.F2P1P,
Araip.F2TKY, Araip.F2WNQ, Araip.F3AB2, Araip.F3CTR, Araip.F3EP7, Araip.F3J3P, Araip.F3QBW, Araip.F3QSU, Araip.F47JU, Araip.F4A5I, Araip.F4BJ3, Araip.F4F2U, Araip.F4WAA, Araip.F54I9, Araip.F555P, Araip.F58WQ, Araip.F58ZW, Araip.F59A9, Araip.F5A77, Araip.F5B7T, Araip.F5F3I, Araip.F5HRN, Araip.F5RB3, Araip.F5TH8, Araip.F5WNS,
Araip.F60X2, Araip.F648R, Araip.F6GTX, Araip.F6KFZ, Araip.F6M0X, Araip.F6T90, Araip.F6WWY, Araip.F73NM, Araip.F787E, Araip.F7999, Araip.F79W8, Araip.F7M4C, Araip.F7PFF, Araip.F7Q4D, Araip.F7QE5, Araip.F7SV5, Araip.F83NR, Araip.F87BT, Araip.F8IA2, Araip.F8R0Y, Araip.F8U7F, Araip.F8YZF, Araip.F9FI7, Araip.F9L6J, Araip.F9NCS,
Araip.F9WJ7, Araip.F9Y3B, Araip.FA4TA, Araip.FAF01, Araip.FAG7U, Araip.FAS21, Araip.FB0AM, Araip.FB29M, Araip.FB3GC, Araip.FB3XS, Araip.FBT0Z, Araip.FC5J6, Araip.FC5PA, Araip.FCU59, Araip.FD51C, Araip.FD86Q, Araip.FD8WP, Araip.FD9KS, Araip.FED5B, Araip.FEY2H, Araip.FF1CZ, Araip.FF4NG, Araip.FF6DE, Araip.FF76C, Araip.FF77E,
Araip.FF95Q, Araip.FFK4T, Araip.FFQ75, Araip.FG36I, Araip.FG5D9, Araip.FG6VG, Araip.FG7AH, Araip.FGD23, Araip.FGK8H, Araip.FGY3Y, Araip.FH6KK, Araip.FHV1D, Araip.FI3VK, Araip.FI6NM, Araip.FI9WY, Araip.FJ137, Araip.FJ1BH, Araip.FJ40X, Araip.FJA42, Araip.FJD2Z, Araip.FJL3S, Araip.FJW22, Araip.FK1K7, Araip.FK2Y0, Araip.FK5CX,
Araip.FKW4L, Araip.FKX55, Araip.FL0S8, Araip.FL0V7, Araip.FL27H, Araip.FLC8C, Araip.FLW58, Araip.FM1J9, Araip.FM4II, Araip.FM7GV, Araip.FM8TA, Araip.FM9EY, Araip.FME0N, Araip.FMG1M, Araip.FMM6X, Araip.FMV0I, Araip.FP28Z, Araip.FP4M8, Araip.FP9ME, Araip.FPD15, Araip.FPG1V, Araip.FQ6PP, Araip.FQ83Q, Araip.FQB0Y, Araip.FQG7C,
Araip.FQL28, Araip.FR0CD, Araip.FR24P, Araip.FRI7H, Araip.FRN81, Araip.FRR23, Araip.FRW69, Araip.FS3T1, Araip.FS734, Araip.FS8NF, Araip.FS964, Araip.FSX29, Araip.FT1QF, Araip.FTD0I, Araip.FTW55, Araip.FU5J9, Araip.FU62S, Araip.FU7EH, Araip.FUR3L, Araip.FUS45, Araip.FV3I5, Araip.FV5CP, Araip.FVP2Y, Araip.FVY7Y, Araip.FW1K9,
Araip.FW38D, Araip.FW4IJ, Araip.FW6PM, Araip.FW9CY, Araip.FWB5T, Araip.FWQ8E, Araip.FWR7J, Araip.FWX9U, Araip.FX4SX, Araip.FXL8U, Araip.FXV2Z, Araip.FXX59, Araip.FY20E, Araip.FY676, Araip.FY80H, Araip.FY8VC, Araip.FYI8V, Araip.FYJ9U, Araip.FYN1T, Araip.FYX7F, Araip.FZ46B, Araip.FZ4LB, Araip.FZ9YP, Araip.FZI9J, Araip.FZW6D,
Araip.G01NW, Araip.G04PM, Araip.G0859, Araip.G085N, Araip.G0878, Araip.G0BVZ, Araip.G0MKK, Araip.G0Q9N, Araip.G0RMK, Araip.G0ZZM, Araip.G10NR, Araip.G145S, Araip.G19AB, Araip.G1EZI, Araip.G1N6K, Araip.G1V85, Araip.G23J4, Araip.G26YQ, Araip.G27IP, Araip.G2CPJ, Araip.G2DFW, Araip.G2F04, Araip.G2IHZ, Araip.G2KFT, Araip.G2WFV,
Araip.G2Y3C, Araip.G2Y5Q, Araip.G37T0, Araip.G3AL4, Araip.G3D1I, Araip.G3FGY, Araip.G3RW4, Araip.G3TBF, Araip.G4L63, Araip.G4MI2, Araip.G4RLM, Araip.G523S, Araip.G56CB, Araip.G5FKZ, Araip.G5GP5, Araip.G5KNS, Araip.G5SR2, Araip.G5Z1P, Araip.G67V4, Araip.G68DH, Araip.G6KJ2, Araip.G6RTW, Araip.G6VTA, Araip.G700X, Araip.G7685,
Araip.G76CQ, Araip.G779L, Araip.G7BK2, Araip.G7KNF, Araip.G7RKP, Araip.G801U, Araip.G83E9, Araip.G84LS, Araip.G85GD, Araip.G88UP, Araip.G8G7Y, Araip.G8H3T, Araip.G8VKU, Araip.G92JZ, Araip.G9DTW, Araip.G9MHW, Araip.G9X29, Araip.G9ZI8, Araip.GA7CT, Araip.GA8G2, Araip.GAB7J, Araip.GAM8P, Araip.GB14X, Araip.GB3C5, Araip.GB543,
Araip.GB6GD, Araip.GB9F4, Araip.GBI2R, Araip.GC0FX, Araip.GC9VN, Araip.GCJ0X, Araip.GD3PG, Araip.GD3XI, Araip.GD40H, Araip.GD6JI, Araip.GD9LP, Araip.GE0Q6, Araip.GE0SE, Araip.GE5YY, Araip.GE76T, Araip.GEB4W, Araip.GF7L1, Araip.GFY4D, Araip.GG07M, Araip.GG0T2, Araip.GG8MM, Araip.GH1UQ, Araip.GH9X1, Araip.GHK6Z, Araip.GHT9B,
Araip.GI5GJ, Araip.GI6GZ, Araip.GIP59, Araip.GIQ9Q, Araip.GJ1P7, Araip.GJ91G, Araip.GJN4Y, Araip.GJR7I, Araip.GJZ4R, Araip.GJZ58, Araip.GK5ZX, Araip.GK787, Araip.GL06B, Araip.GL0XQ, Araip.GL3YV, Araip.GLD86, Araip.GLL60, Araip.GLR9E, Araip.GLT9E, Araip.GM531, Araip.GMZ1I, Araip.GNF5N, Araip.GNL52, Araip.GNX8T, Araip.GP5GN,
Araip.GPJ3R, Araip.GQ2VC, Araip.GQ95T, Araip.GQB2P, Araip.GQM3W, Araip.GR46V, Araip.GS20D, Araip.GS5D1, Araip.GS7YJ, Araip.GSF51, Araip.GT6PV, Araip.GT9SI, Araip.GTX28, Araip.GUW45, Araip.GV1ZI, Araip.GV2B3, Araip.GV4U6, Araip.GV8QE, Araip.GVH2B, Araip.GVH79, Araip.GVK2U, Araip.GVT5I, Araip.GW53W, Araip.GW5CY, Araip.GW6DK,
Araip.GW6P9, Araip.GWH2N, Araip.GWR7V, Araip.GX2D2, Araip.GX2KE, Araip.GX6C6, Araip.GX9NA, Araip.GYV1E, Araip.GZ0W4, Araip.GZC6J, Araip.H0CEM, Araip.H0ERG, Araip.H0H56, Araip.H0HXP, Araip.H0JCT, Araip.H0K9H, Araip.H0MMX, Araip.H0PL5, Araip.H0U1V, Araip.H0WY3, Araip.H11Y1, Araip.H12JR, Araip.H15ZS, Araip.H1A89, Araip.H1BC4,
Araip.H1C8T, Araip.H1DFW, Araip.H1F7B, Araip.H1GMP, Araip.H1H0R, Araip.H1JME, Araip.H1RUP, Araip.H1VBH, Araip.H1XEV, Araip.H1YMJ, Araip.H1YPT, Araip.H1YW5, Araip.H1ZPF, Araip.H252J, Araip.H26D5, Araip.H2D7L, Araip.H2GQW, Araip.H2JA3, Araip.H2JAJ, Araip.H2KJU, Araip.H2KX6, Araip.H2LYF, Araip.H2P98, Araip.H2PQ2, Araip.H36I7,
Araip.H3L59, Araip.H444F, Araip.H485M, Araip.H4EZ5, Araip.H4HC9, Araip.H4PLS, Araip.H4QT2, Araip.H4U4H, Araip.H4YM2, Araip.H4YUS, Araip.H52YU, Araip.H54EE, Araip.H55D8, Araip.H5C3H, Araip.H5FJR, Araip.H5L0I, Araip.H5ZC5, Araip.H63QD, Araip.H63UL, Araip.H65P0, Araip.H6DM4, Araip.H6H82, Araip.H6QSZ, Araip.H6S1B, Araip.H6SLB,
Araip.H70JX, Araip.H7QTQ, Araip.H7S72, Araip.H7YL9, Araip.H81H9, Araip.H8B72, Araip.H8C7N, Araip.H8D7D, Araip.H8E01, Araip.H8FRU, Araip.H8K74, Araip.H8TGQ, Araip.H8U0X, Araip.H8VES, Araip.H8W0A, Araip.H99F9, Araip.H9EU5, Araip.H9GHL, Araip.H9KMC, Araip.H9NKJ, Araip.H9Q5N, Araip.H9QZ6, Araip.H9Z2N, Araip.HA1GI, Araip.HA38X,
Araip.HA4JE, Araip.HBA33, Araip.HBJ8U, Araip.HC3DT, Araip.HC3YR, Araip.HC7Q0, Araip.HC89W, Araip.HCG04, Araip.HCZ4N, Araip.HD0QE, Araip.HD2X5, Araip.HDD5U, Araip.HE3VH, Araip.HEI1D, Araip.HEJ11, Araip.HEU5S, Araip.HEV7G, Araip.HF1KP, Araip.HF56B, Araip.HFR7E, Araip.HG5SB, Araip.HG8SZ, Araip.HG981, Araip.HGE67, Araip.HGI6C,
Araip.HH4NV, Araip.HHS5W, Araip.HI0UV, Araip.HI3AW, Araip.HI9M2, Araip.HIE0T, Araip.HIF1W, Araip.HIJ0X, Araip.HJ7F1, Araip.HJD15, Araip.HJK02, Araip.HK3F2, Araip.HK4XI, Araip.HK73P, Araip.HKC64, Araip.HKY3P, Araip.HL18M, Araip.HL1JU, Araip.HL5TY, Araip.HL73L, Araip.HLK7Q, Araip.HM5IL, Araip.HM6JN, Araip.HN3IR, Araip.HN6Y6,
Araip.HN7PL, Araip.HP125, Araip.HPW81, Araip.HPX5B, Araip.HPY1T, Araip.HQ7KM, Araip.HQ9VR, Araip.HR19A, Araip.HRH30, Araip.HS982, Araip.HSC8N, Araip.HSM17, Araip.HSM8L, Araip.HTL68, Araip.HTQ91, Araip.HTR97, Araip.HU0ET, Araip.HU5JH, Araip.HU6I5, Araip.HU753, Araip.HUA7A, Araip.HUI6H, Araip.HUQ8Q, Araip.HV00F, Araip.HV2UL,
Araip.HV9JB, Araip.HVI5H, Araip.HVS8D, Araip.HW618, Araip.HW8E3, Araip.HWD4L, Araip.HWJ4T, Araip.HWR4Z, Araip.HWS98, Araip.HX0ZU, Araip.HX3N0, Araip.HX6JA, Araip.HX6LY, Araip.HX7MP, Araip.HXP6T, Araip.HXR08, Araip.HXS8I, Araip.HXU7B, Araip.HXW9F, Araip.HXY9R, Araip.HXZ5T, Araip.HY224, Araip.HY5UP, Araip.HY7X8, Araip.HY9IJ,
Araip.HYA5Y, Araip.HYF2W, Araip.HYL6I, Araip.HYY9H, Araip.HZ6DC, Araip.I02AU, Araip.I06DN, Araip.I07ZK, Araip.I0CDT, Araip.I0MKD, Araip.I0NDZ, Araip.I0NS8, Araip.I0QD1, Araip.I0RKL, Araip.I0RMF, Araip.I0VZY, Araip.I0WHP, Araip.I0X2E, Araip.I11RB, Araip.I13PT, Araip.I1716, Araip.I17NZ, Araip.I1B5X, Araip.I1JP3, Araip.I1L37,
Araip.I1M8C, Araip.I1NI8, Araip.I28F8, Araip.I2DE4, Araip.I2F3A, Araip.I2QM4, Araip.I2ST7, Araip.I2X2E, Araip.I2Y83, Araip.I31NY, Araip.I35QI, Araip.I37ZS, Araip.I3DZV, Araip.I3G54, Araip.I3LVN, Araip.I3X9J, Araip.I4CAM, Araip.I4FG4, Araip.I4GZH, Araip.I4NKL, Araip.I4SEA, Araip.I4VBR, Araip.I4WDG, Araip.I4Y3K, Araip.I4YCM,
Araip.I57SM, Araip.I5EYD, Araip.I5IL6, Araip.I5IQS, Araip.I5Q0C, Araip.I5TUP, Araip.I5W5M, Araip.I5WRQ, Araip.I5YGD, Araip.I63B3, Araip.I6524, Araip.I6ACK, Araip.I6HFL, Araip.I6R1R, Araip.I6W4W, Araip.I6YVE, Araip.I73VG, Araip.I7KQL, Araip.I7UMT, Araip.I7Z34, Araip.I85AL, Araip.I85MC, Araip.I8DM7, Araip.I8FLU, Araip.I8KEW,
Araip.I8L3V, Araip.I8PZA, Araip.I8S67, Araip.I8TM0, Araip.I8TMF, Araip.I8YQ4, Araip.I99X3, Araip.I9EXH, Araip.I9I2N, Araip.I9IDS, Araip.I9TR1, Araip.I9ZB8, Araip.IA04P, Araip.IA0Z7, Araip.IA4XE, Araip.IA5QC, Araip.IA5V1, Araip.IB7I2, Araip.IBW09, Araip.IC25G, Araip.IC54M, Araip.IC6BW, Araip.ICE1V, Araip.ICL30, Araip.ID4JA,
Araip.ID7EL, Araip.ID9SB, Araip.IDF2B, Araip.IDF7U, Araip.IDV7Z, Araip.IDZ3P, Araip.IE3S4, Araip.IE5FR, Araip.IE9TB, Araip.IEQ0L, Araip.IF23W, Araip.IFZ9Y, Araip.IG14N, Araip.IG40C, Araip.IG4I1, Araip.IG5LE, Araip.IGJ87, Araip.IH06Z, Araip.IH5JS, Araip.IHD8T, Araip.IHI8C, Araip.IHP9I, Araip.II1CF, Araip.IJ253, Araip.IJC5B,
Araip.IJL9S, Araip.IK3M2, Araip.IK9K9, Araip.IL1I1, Araip.IL4UW, Araip.ILY9W, Araip.IM09N, Araip.IM7KC, Araip.IN01B, Araip.IN8QT, Araip.IN8ZX, Araip.IN9TE, Araip.INF0Z, Araip.INL03, Araip.IP580, Araip.IP7JB, Araip.IPD6U, Araip.IPV2S, Araip.IPX7T, Araip.IQ27U, Araip.IQ4XK, Araip.IQA14, Araip.IQB8N, Araip.IR6Z3, Araip.IRT6C,
Araip.IRU52, Araip.IS14J, Araip.ISL4U, Araip.ISM2C, Araip.IT341, Araip.IT4EA, Araip.IT6Z9, Araip.IT9HR, Araip.ITU9Q, Araip.ITY0T, Araip.IU11P, Araip.IU5DS, Araip.IUG52, Araip.IUX0R, Araip.IUY1V, Araip.IUY31, Araip.IV09Y, Araip.IV0AN, Araip.IV1BT, Araip.IV6CJ, Araip.IVV13, Araip.IW8KV, Araip.IWB42, Araip.IWQ35, Araip.IWQ7P,
Araip.IX44P, Araip.IX6AW, Araip.IX726, Araip.IXA08, Araip.IXR4X, Araip.IY510, Araip.IY722, Araip.IY8RA, Araip.IYN3P, Araip.IYZ3X, Araip.IZ69Y, Araip.J00PK, Araip.J01VA, Araip.J07QT, Araip.J0ASE, Araip.J0KBV, Araip.J0R9C, Araip.J0SSB, Araip.J0VEU, Araip.J0YZM, Araip.J17WG, Araip.J189C, Araip.J1A84, Araip.J1BEP, Araip.J1CX1,
Araip.J1IHG, Araip.J1LUN, Araip.J1M6A, Araip.J1RB6, Araip.J1UVG, Araip.J215K, Araip.J262V, Araip.J2DSZ, Araip.J2LHI, Araip.J2QGS, Araip.J2WDJ, Araip.J35P9, Araip.J3IP9, Araip.J3KIF, Araip.J3Y4W, Araip.J400H, Araip.J4B7N, Araip.J4HI2, Araip.J4KLF, Araip.J4RH5, Araip.J51D9, Araip.J51X4, Araip.J5910, Araip.J59GK, Araip.J5S8V,
Araip.J5V2B, Araip.J5XK0, Araip.J66BF, Araip.J6CZK, Araip.J6E80, Araip.J6PP8, Araip.J6UW3, Araip.J6Y8Q, Araip.J70SC, Araip.J71I0, Araip.J736G, Araip.J7458, Araip.J75KM, Araip.J7793, Araip.J78PQ, Araip.J78T0, Araip.J7B7U, Araip.J7EFH, Araip.J7LWY, Araip.J7W3Z, Araip.J7WAX, Araip.J7XBC, Araip.J7Z6Z, Araip.J80SY, Araip.J82IL,
Araip.J87TP, Araip.J899Y, Araip.J8B14, Araip.J8NC0, Araip.J8NGV, Araip.J8RHK, Araip.J8RHM, Araip.J8TID, Araip.J8TP1, Araip.J8V1R, Araip.J8W35, Araip.J8XLB, Araip.J98CT, Araip.J98GW, Araip.J9Q5A, Araip.J9S3U, Araip.J9YK7, Araip.J9YKA, Araip.JA2G4, Araip.JA46J, Araip.JA8PY, Araip.JAE3N, Araip.JAJ4W, Araip.JB1PE, Araip.JB2JG,
Araip.JB6HG, Araip.JB7EU, Araip.JB832, Araip.JB8K8, Araip.JBD8B, Araip.JBQ86, Araip.JC1WY, Araip.JC3B5, Araip.JC7RA, Araip.JC8ZI, Araip.JC953, Araip.JCW5H, Araip.JCX8D, Araip.JD0XB, Araip.JD11C, Araip.JD48G, Araip.JD5VD, Araip.JD9Q3, Araip.JDH20, Araip.JDZ3W, Araip.JE1Y1, Araip.JE2NP, Araip.JE344, Araip.JE9JZ, Araip.JF41K,
Araip.JFP77, Araip.JFW8D, Araip.JG29K, Araip.JG351, Araip.JG3WL, Araip.JG8AN, Araip.JG9W3, Araip.JH1AW, Araip.JH2G7, Araip.JH5QN, Araip.JH923, Araip.JHI0T, Araip.JHT8J, Araip.JI6RH, Araip.JI7QB, Araip.JIA06, Araip.JIB02, Araip.JJ4X0, Araip.JJ5F2, Araip.JJ633, Araip.JJC85, Araip.JK0PP, Araip.JK6BJ, Araip.JK7I0, Araip.JK92J,
Araip.JK9NT, Araip.JKM82, Araip.JKN6K, Araip.JL870, Araip.JLE70, Araip.JLS9J, Araip.JM4T4, Araip.JM8Z9, Araip.JME6F, Araip.JMV2S, Araip.JN120, Araip.JN2ZB, Araip.JN4EG, Araip.JN5MH, Araip.JN7ZH, Araip.JNA2K, Araip.JP12S, Araip.JP9IG, Araip.JPM97, Araip.JPR65, Araip.JQ1G2, Araip.JQ4PF, Araip.JQ6VJ, Araip.JQE1P, Araip.JQE7B,
Araip.JQK1V, Araip.JQW67, Araip.JR03F, Araip.JR3HW, Araip.JR3SU, Araip.JR865, Araip.JR8N9, Araip.JRD6J, Araip.JRH45, Araip.JRN7V, Araip.JRR2K, Araip.JRV2L, Araip.JS37Z, Araip.JS6GC, Araip.JS7FE, Araip.JS7X1, Araip.JS9SN, Araip.JSE66, Araip.JSU0J, Araip.JSX23, Araip.JT07S, Araip.JT0U1, Araip.JT263, Araip.JT9BC, Araip.JTI0A,
Araip.JTP9Z, Araip.JU3GD, Araip.JV5C1, Araip.JV78K, Araip.JVJ09, Araip.JVL4R, Araip.JW9DM, Araip.JWK6Z, Araip.JX0VW, Araip.JX1DN, Araip.JX6GK, Araip.JX92W, Araip.JXH27, Araip.JXN07, Araip.JY0CR, Araip.JY4UI, Araip.JY5I9, Araip.JY71G, Araip.JY8IW, Araip.JY9EE, Araip.JYE48, Araip.JYQ4Z, Araip.JZ997, Araip.JZ9RN, Araip.JZK62,
Araip.JZV3C, Araip.K02G8, Araip.K03YI, Araip.K0CYD, Araip.K0K66, Araip.K0Q5S, Araip.K0TQW, Araip.K0TZJ, Araip.K0ZJI, Araip.K1692, Araip.K1DJ5, Araip.K1FJE, Araip.K1GCE, Araip.K1ILW, Araip.K1TCB, Araip.K22F0, Araip.K29C9, Araip.K2I95, Araip.K2L1V, Araip.K2NTQ, Araip.K2XQ7, Araip.K31DL, Araip.K37HZ, Araip.K394P, Araip.K3DD8,
Araip.K3Q6G, Araip.K3RKP, Araip.K3RVL, Araip.K3Z2X, Araip.K40IJ, Araip.K4C1A, Araip.K4DDZ, Araip.K4HRJ, Araip.K4KFU, Araip.K4TAP, Araip.K50GS, Araip.K557K, Araip.K557M, Araip.K56RN, Araip.K5C49, Araip.K5IQ5, Araip.K5K9F, Araip.K5LLB, Araip.K5MNX, Araip.K5YKI, Araip.K611L, Araip.K622H, Araip.K62H2, Araip.K64B2, Araip.K65JZ,
Araip.K68XK, Araip.K6C0S, Araip.K6F7G, Araip.K6HB2, Araip.K6JYT, Araip.K6MH0, Araip.K6Q3Y, Araip.K6QDQ, Araip.K6WV8, Araip.K6XHR, Araip.K74WI, Araip.K754F, Araip.K75B4, Araip.K7BDB, Araip.K7F2S, Araip.K7F8Y, Araip.K7MQC, Araip.K7RQS, Araip.K7S8X, Araip.K7YE2, Araip.K82BP, Araip.K88SY, Araip.K89C3, Araip.K8CUM, Araip.K8IRF,
Araip.K8LIV, Araip.K8NYK, Araip.K8PTD, Araip.K8S7D, Araip.K8SF0, Araip.K90VM, Araip.K9352, Araip.K94XG, Araip.K9BQM, Araip.K9KUX, Araip.K9N1H, Araip.K9WLP, Araip.K9XF4, Araip.KA3V7, Araip.KA7I0, Araip.KA8RP, Araip.KB117, Araip.KBB4W, Araip.KBI39, Araip.KBW2A, Araip.KBY3P, Araip.KC6NA, Araip.KCN89, Araip.KD0LL, Araip.KD23G,
Araip.KD2CQ, Araip.KD41Z, Araip.KDC0M, Araip.KDG72, Araip.KE2TZ, Araip.KEH9S, Araip.KES6C, Araip.KF1FW, Araip.KF9N2, Araip.KFC83, Araip.KFE0V, Araip.KFE2A, Araip.KFN6P, Araip.KG67D, Araip.KG8NJ, Araip.KGX8X, Araip.KH79V, Araip.KHK9J, Araip.KI3IL, Araip.KI6DF, Araip.KII4P, Araip.KJ31E, Araip.KJQ40, Araip.KJV0U, Araip.KJV46,
Araip.KJZ02, Araip.KK8YW, Araip.KKB7D, Araip.KKN2G, Araip.KKW73, Araip.KL1K8, Araip.KL1XX, Araip.KL33S, Araip.KLB3I, Araip.KLW73, Araip.KN052, Araip.KNC8H, Araip.KNL8J, Araip.KP0TS, Araip.KP2HT, Araip.KQ339, Araip.KQ6V4, Araip.KQ8YF, Araip.KQ9G3, Araip.KQE76, Araip.KQI2E, Araip.KRL84, Araip.KS22Y, Araip.KS37X, Araip.KS6V8,
Araip.KSG9E, Araip.KSK44, Araip.KT2SD, Araip.KTA3I, Araip.KTB45, Araip.KTL6D, Araip.KTN2B, Araip.KTR75, Araip.KTY55, Araip.KU37V, Araip.KU3NI, Araip.KU5ZM, Araip.KU7FX, Araip.KU8PX, Araip.KV06V, Araip.KV5EI, Araip.KV5US, Araip.KVP0Y, Araip.KVR5X, Araip.KVV1P, Araip.KW08V, Araip.KW34A, Araip.KW598, Araip.KW5UK, Araip.KW6T4,
Araip.KW99G, Araip.KX3YK, Araip.KX6CX, Araip.KXA47, Araip.KXH96, Araip.KY4DP, Araip.KYJ1N, Araip.KZ32L, Araip.L03M8, Araip.L0F41, Araip.L0ILA, Araip.L0SID, Araip.L0TFD, Araip.L153Y, Araip.L1N3A, Araip.L1PEE, Araip.L1TDI, Araip.L1ZWE, Araip.L20X2, Araip.L24NA, Araip.L25X8, Araip.L2HMX, Araip.L2NQZ, Araip.L2PGS, Araip.L2RNJ,
Araip.L2TZ2, Araip.L3BSW, Araip.L3H88, Araip.L3JVF, Araip.L3LJP, Araip.L3N8P, Araip.L3SF9, Araip.L4SCB, Araip.L4V14, Araip.L4WNC, Araip.L50X7, Araip.L5CJ5, Araip.L5JY1, Araip.L5PJS, Araip.L5QI4, Araip.L5UFI, Araip.L5YIB, Araip.L65BA, Araip.L681J, Araip.L6AG1, Araip.L6DBS, Araip.L6IGS, Araip.L6JRZ, Araip.L6TBA, Araip.L6U69,
Araip.L74FF, Araip.L799T, Araip.L7DKR, Araip.L7J51, Araip.L7MLK, Araip.L7MY1, Araip.L7P2A, Araip.L7PZX, Araip.L7QCH, Araip.L7V18, Araip.L7XU7, Araip.L7Y2B, Araip.L7Z01, Araip.L7Z6B, Araip.L7ZFQ, Araip.L83F8, Araip.L861Q, Araip.L882J, Araip.L8CAD, Araip.L8G4T, Araip.L8K4F, Araip.L8VR7, Araip.L8W42, Araip.L8WY1, Araip.L8XD1,
Araip.L8YHH, Araip.L8Z1N, Araip.L91K6, Araip.L9809, Araip.L988R, Araip.L9B8E, Araip.L9EA0, Araip.L9HT2, Araip.L9MEB, Araip.LA2BG, Araip.LA6RB, Araip.LA8JN, Araip.LAM7P, Araip.LAQ79, Araip.LAW7P, Araip.LC085, Araip.LCC0J, Araip.LCF55, Araip.LCN4A, Araip.LD0GJ, Araip.LD65U, Araip.LD6EM, Araip.LD73U, Araip.LDB2J, Araip.LDR2S,
Araip.LE3ZC, Araip.LE5N3, Araip.LEA9U, Araip.LEK47, Araip.LEP4V, Araip.LG7R1, Araip.LH3AA, Araip.LH5A8, Araip.LH5AE, Araip.LH5XD, Araip.LH8GG, Araip.LHF66, Araip.LHK5J, Araip.LHK78, Araip.LI5SE, Araip.LIM6S, Araip.LIN7A, Araip.LIR2P, Araip.LIT8I, Araip.LJ0YJ, Araip.LJG5F, Araip.LJJ47, Araip.LJP3C, Araip.LK5X5, Araip.LK644,
Araip.LKG7G, Araip.LKW41, Araip.LKZ9S, Araip.LL1Z0, Araip.LL4QG, Araip.LL7JP, Araip.LL89K, Araip.LL8VZ, Araip.LL96K, Araip.LLN2U, Araip.LM063, Araip.LM0M5, Araip.LM302, Araip.LM8R6, Araip.LM9YF, Araip.LMH28, Araip.LN188, Araip.LN1Q8, Araip.LN51E, Araip.LNC3W, Araip.LP41P, Araip.LP6S7, Araip.LPE2K, Araip.LPX0J, Araip.LPY8V,
Araip.LQ1PE, Araip.LQS1U, Araip.LR5ES, Araip.LR8DS, Araip.LRG4I, Araip.LS809, Araip.LTH59, Araip.LU306, Araip.LU5XU, Araip.LV2K7, Araip.LV4HE, Araip.LV6BL, Araip.LV6XR, Araip.LV73G, Araip.LVE4W, Araip.LVJ4W, Araip.LW1XW, Araip.LW6YL, Araip.LWJ5V, Araip.LX528, Araip.LX878, Araip.LX88W, Araip.LXT0U, Araip.LY1EK, Araip.LY5QE,
Araip.LY6U4, Araip.LY8H2, Araip.LYI86, Araip.LYL3L, Araip.LYL70, Araip.LYP7D, Araip.LYX6B, Araip.LYY2P, Araip.LZ85S, Araip.LZ8HP, Araip.LZ9LH, Araip.LZZ87, Araip.M0CWS, Araip.M0DR1, Araip.M0E0U, Araip.M0JN0, Araip.M0U6U, Araip.M0UQ9, Araip.M15N8, Araip.M1IU9, Araip.M1YMA, Araip.M26X6, Araip.M2TSH, Araip.M37G9, Araip.M39BZ,
Araip.M3DKN, Araip.M3F1A, Araip.M3HWC, Araip.M3JCQ, Araip.M3R0P, Araip.M43PI, Araip.M45ZU, Araip.M4D5S, Araip.M4FLV, Araip.M4JSI, Araip.M4KG4, Araip.M4P5P, Araip.M4UMJ, Araip.M55WG, Araip.M57JB, Araip.M5BXI, Araip.M5LRF, Araip.M6JHF, Araip.M6R3N, Araip.M6SSE, Araip.M6WUW, Araip.M6X0I, Araip.M7BCB, Araip.M7HZK, Araip.M7KM2,
Araip.M7L7S, Araip.M7Q29, Araip.M80H6, Araip.M87GM, Araip.M8CB8, Araip.M8GNY, Araip.M8Q9P, Araip.M90ED, Araip.M9138, Araip.M93LA, Araip.M9A6G, Araip.M9B7K, Araip.M9P2G, Araip.M9S6H, Araip.M9SP4, Araip.M9TCI, Araip.M9WMF, Araip.MA210, Araip.MA8U3, Araip.MAA8B, Araip.MAD23, Araip.MAN9C, Araip.MAZ6C, Araip.MB2BC, Araip.MB9CM,
Araip.MB9LT, Araip.MBN8Q, Araip.MC00W, Araip.MC2EM, Araip.MC2K9, Araip.MC8FW, Araip.MC99T, Araip.MD1VX, Araip.MD5H6, Araip.MDG2Y, Araip.ME042, Araip.ME1VE, Araip.ME4G2, Araip.MEL3K, Araip.MEZ9T, Araip.MF1KR, Araip.MG2XP, Araip.MGA4W, Araip.MGE63, Araip.MGF6M, Araip.MGQ71, Araip.MGW36, Araip.MGZ00, Araip.MGZ7D, Araip.MH0GE,
Araip.MH2YC, Araip.MH65U, Araip.MH8GQ, Araip.MI9T9, Araip.MIN7F, Araip.MJ7YV, Araip.MJE46, Araip.MJE67, Araip.MJF81, Araip.MK53L, Araip.MK7PU, Araip.MKC7R, Araip.MKK8M, Araip.MKP94, Araip.MKV6R, Araip.ML9SJ, Araip.MLI1D, Araip.MLM3Z, Araip.MM2AH, Araip.MM7JP, Araip.MMB4Q, Araip.MMC70, Araip.MMG8G, Araip.MP4SQ, Araip.MP6Y6,
Araip.MP8BP, Araip.MPF8R, Araip.MQ8NM, Araip.MQ9VE, Araip.MQD5S, Araip.MQT1S, Araip.MQV4Z, Araip.MR0T1, Araip.MR79R, Araip.MR811, Araip.MR96W, Araip.MR9E7, Araip.MT4D8, Araip.MTE3Z, Araip.MTQ7F, Araip.MU39B, Araip.MU50Y, Araip.MU6N1, Araip.MUA1X, Araip.MUL99, Araip.MV4VH, Araip.MVQ85, Araip.MW1BH, Araip.MW3CX, Araip.MW4HG,
Araip.MW4Q1, Araip.MWX33, Araip.MX0E0, Araip.MX7X7, Araip.MXB3B, Araip.MXD2U, Araip.MXV6P, Araip.MY2WL, Araip.MY3WG, Araip.MY4P5, Araip.MY4SP, Araip.MZ01X, Araip.MZZ92, Araip.N03NA, Araip.N06CN, Araip.N09DG, Araip.N0AEC, Araip.N0DQ0, Araip.N0EQW, Araip.N0GBV, Araip.N0GTV, Araip.N0J2H, Araip.N0KBQ, Araip.N0SPZ, Araip.N0VUF,
Araip.N0Z6R, Araip.N1DBE, Araip.N1L4J, Araip.N1T7P, Araip.N1TUI, Araip.N1V8H, Araip.N1XQS, Araip.N20IE, Araip.N2BJ2, Araip.N2CTW, Araip.N2GVW, Araip.N2I6Z, Araip.N2IYE, Araip.N2J12, Araip.N2MW3, Araip.N2N62, Araip.N2NX2, Araip.N2RI1, Araip.N2RSK, Araip.N2T8W, Araip.N2WA8, Araip.N2ZEF, Araip.N335X, Araip.N3565, Araip.N3G6M,
Araip.N3HEG, Araip.N3HNT, Araip.N3LVC, Araip.N3LVV, Araip.N3NU2, Araip.N3NWL, Araip.N3PPE, Araip.N3PSA, Araip.N3T4L, Araip.N44GA, Araip.N4JVB, Araip.N4L9W, Araip.N4LU6, Araip.N4MUW, Araip.N4RJ5, Araip.N4SBU, Araip.N4SC6, Araip.N513L, Araip.N525J, Araip.N5E8F, Araip.N5GRU, Araip.N5PZ4, Araip.N60LZ, Araip.N68W5, Araip.N6ASA,
Araip.N6CRE, Araip.N6N7A, Araip.N6NUP, Araip.N719Y, Araip.N73Q7, Araip.N74EU, Araip.N7BL0, Araip.N7CHL, Araip.N7G9C, Araip.N7GAW, Araip.N7RGK, Araip.N7W52, Araip.N80ID, Araip.N8BN3, Araip.N8F5H, Araip.N8J8H, Araip.N8NYX, Araip.N8WMF, Araip.N905Y, Araip.N92ZX, Araip.N9764, Araip.N986Z, Araip.N9N0A, Araip.N9YA2, Araip.N9YTZ,
Araip.N9ZZQ, Araip.NB2YB, Araip.NB5K9, Araip.NB5U6, Araip.NB6VC, Araip.NB8WR, Araip.NBA03, Araip.NBA78, Araip.NBE95, Araip.NBN2T, Araip.NC2WH, Araip.NCK4U, Araip.ND9DT, Araip.NDC5N, Araip.NE6Z9, Araip.NEP9J, Araip.NF2DP, Araip.NF31G, Araip.NFH73, Araip.NG302, Araip.NG4UX, Araip.NG9G9, Araip.NGQ0A, Araip.NH2EH, Araip.NH7T4,
Araip.NH7YS, Araip.NH8ZA, Araip.NHB47, Araip.NI3BX, Araip.NI50M, Araip.NJ6M2, Araip.NJ9I8, Araip.NKJ54, Araip.NL2P7, Araip.NL7RX, Araip.NLG9M, Araip.NLH93, Araip.NLX79, Araip.NME8Q, Araip.NMI4A, Araip.NMK92, Araip.NN0C8, Araip.NN0H7, Araip.NN2YD, Araip.NN4C8, Araip.NNB7W, Araip.NNJ4A, Araip.NP5CT, Araip.NPQ3A, Araip.NQ6IF
